Organism: Allobaculum mucilyticum 128, genome GCF_022701195.1 (Erysipelotrichia); 1 of 37 orthologous groups of one pathway present.

- YopM, Type III secretion system effector YopM, contains leucine-rich repeats (COG4886): KWG62_RS02415 (WP_230227474.1, 480 aa), KWG62_RS02505 (WP_230228307.1, 398 aa), KWG62_RS03210 (WP_230226299.1, 390 aa)
Not found in this genome: FlgN (COG3418), MltE (COG0741), LcrH (COG6021), LcrQ (COG6030), SctA (COG6009), SctB (COG6010), SctD (COG6011), SctE (COG5613), SctF (COG6012), SctG (COG3126), SctI (COG6013), SctJ (COG4669), SctK (COG6014), SctL (COG1317), SctN (COG1157), SctO (COG6015), SctP (COG6016), SctQ (COG1886), SctR (COG4790), SctS (COG4794), SctT (COG4791), SctU (COG4792), SctV (COG4789), SctW (COG6017), SycN (COG6023), TyeA (COG6024), YlqH (COG2257), YopE (COG6025), YopH (COG5599), YopP (COG6026), YopR (COG6028), YopT (COG6029), YscB (COG6020), YscE (COG6019), YscG (COG6018), YscX (COG6022)

Pathway or system: Type III secretion system.
